A KEGG organism pathway
Organism: Paenibacillus nuruki (Prokaryotes > Bacteria > Bacilli > Paenibacillus)
Genes are placed on KEGG's reference pathway by orthology. The organism may not use every step.

[Reaction sequence 1 (genes listed for only part of it)]
(1) Geranylgeranyl diphosphate => Prephytoene diphosphate. 2 Geranylgeranyl diphosphate <=> Diphosphate + Prephytoene diphosphate (R02065, EC 2.5.1.32). Catalysed by 15-cis-phytoene synthase: AASFL403_21540.
(2) Prephytoene diphosphate => 15-cis-Phytoene. Prephytoene diphosphate <=> Diphosphate + 15-cis-Phytoene (R04218, EC 2.5.1.32). Catalysed by 15-cis-phytoene synthase: AASFL403_21540.
(3) 15-cis-Phytoene => 15,9'-dicis-Phytofluene. Reaction R09653. No gene is listed for this step.
(4) 15,9'-dicis-Phytofluene => 9,15,9'-tricis-zeta-Carotene. Reaction R09654. No gene is listed for this step.
(5) 9,15,9'-tricis-zeta-Carotene => 9,9'-dicis-zeta-Carotene. Reaction R09655. No gene is listed for this step.
(6) 9,9'-dicis-zeta-Carotene => 7,9,9'-tricis-Neurosporene. 9,9'-dicis-zeta-Carotene + Quinone <=> 7,9,9'-tricis-Neurosporene + Hydroquinone (R09656, EC 1.3.5.6). Catalysed by zeta-carotene desaturase: AASFL403_19565.
(7) 7,9,9'-tricis-Neurosporene => 7,9,7',9'-tetracis-Lycopene. 7,9,9'-tricis-Neurosporene + Quinone <=> 7,9,7',9'-tetracis-Lycopene + Hydroquinone (R09658, EC 1.3.5.6). Catalysed by zeta-carotene desaturase: AASFL403_19565.
(8) 7,9,7',9'-tetracis-Lycopene => Lycopene. Reaction R07512. No gene is listed for this step.
(9) From the product of step 2: 15-cis-Phytoene => all-trans-Phytofluene. 15-cis-Phytoene + Acceptor <=> all-trans-Phytofluene + Reduced acceptor (R09692, EC 1.3.99.28, 1.3.99.29, 1.3.99.31). Catalysed by phytoene desaturase: crtI (AASFL403_07775), AASFL403_21530, AASFL403_21535.
(10) all-trans-Phytofluene => all-trans-zeta-Carotene. all-trans-Phytofluene + Acceptor <=> all-trans-zeta-Carotene + Reduced acceptor (R04787, EC 1.3.99.28, 1.3.99.29, 1.3.99.31). Catalysed by phytoene desaturase: crtI, AASFL403_21530, AASFL403_21535.
(11) all-trans-zeta-Carotene => all-trans-Neurosporene. all-trans-zeta-Carotene + Reduced acceptor + Oxygen <=> all-trans-Neurosporene + 2 H2O + Acceptor (R04798, EC 1.3.5.6, 1.3.99.26, 1.3.99.28, 1.3.99.31). Catalysed by zeta-carotene desaturase: AASFL403_19565; phytoene desaturase: crtI, AASFL403_21530, AASFL403_21535.
(12) all-trans-Neurosporene => Lycopene. all-trans-Neurosporene + Reduced acceptor + Oxygen <=> Lycopene + Acceptor + 2 H2O (R04800, EC 1.3.5.6, 1.3.99.26, 1.3.99.31). Catalysed by zeta-carotene desaturase: AASFL403_19565; phytoene desaturase: crtI, AASFL403_21530, AASFL403_21535.

[Further reactions]
* 4,4'-Diaponeurosporen-4-al => 4,4'-Diaponeurosporenic acid. 4,4'-Diaponeurosporen-4-al + Reduced acceptor + Oxygen <=> 4,4'-Diaponeurosporenic acid + Acceptor + H2O (R09728, EC 1.2.99.-). Catalysed by diapolycopene oxygenase: crtI (AASFL403_07785), AASFL403_21560.
* 4,4'-Diaponeurosporenic acid <=> Glucosyl-4,4'-diaponeurosporenoate (R07655, EC 2.4.1.-). Catalysed by 4,4'-diaponeurosporenoate glycosyltransferase: AASFL403_07770.
* Prephytoene diphosphate => 15-cis-Phytoene. Prephytoene diphosphate <=> all-trans-Phytoene + Diphosphate (R07270, EC 2.5.1.32). Catalysed by 15-cis-phytoene synthase: AASFL403_21540.
* 4,4'-Diaponeurosporene => 4,4'-Diaponeurosporenic acid. 4,4'-Diaponeurosporene + 3 Reduced acceptor + 3 Oxygen <=> 4,4'-Diaponeurosporenic acid + 3 Acceptor + 4 H2O (R07654). Catalysed by diapolycopene oxygenase: crtI, AASFL403_21560.
* 4,4'-Diapolycopene => 4,4'-Diapolycopenedial. 4,4'-Diapolycopene + 4 Reduced acceptor + 4 Oxygen <=> 4,4'-Diapolycopenedial + 4 Acceptor + 6 H2O (R09671, EC 1.14.99.44). Catalysed by diapolycopene oxygenase: crtI, AASFL403_21560.

This pathway is Carotenoid biosynthesis - Paenibacillus nuruki.
KEGG pathway pnk00906
Class: Metabolism > Metabolism of terpenoids and polyketides

[Modules complete in this genome]
* Lycopene biosynthesis, geranylgeranyl-PP => lycopene (M00097)
